Organism: Zhouia spongiae HN-Y44, genome GCF_022760175.1 (Bacteroidota); 11 of 16 orthologous groups of one pathway present.

- GltA, Citrate synthase (COG0372; EC 2.3.3.16): MQE36_RS08860 (WP_242935620.1, 427 aa)
- AcnA, Aconitase A (COG1048; EC 4.2.1.3): MQE36_RS09975 (WP_242935834.1, 756 aa)
- IcdM, Isocitrate dehydrogenase (COG2838; EC 1.1.1.42): MQE36_RS15250 (WP_242936835.1, 742 aa)
- LeuB, Isocitrate dehydrogenase (COG0473; EC 1.1.1.42): MQE36_RS12665 (WP_242936346.1, 372 aa)
- SucA, 2-oxoglutarate dehydrogenase complex, dehydrogenase (E1) component (COG0567; EC 1.2.4.2): MQE36_RS02975 (WP_242937715.1, 933 aa)
- SucD, Succinyl-CoA synthetase, alpha subunit (COG0074; EC 6.2.1.5): MQE36_RS13740 (WP_242936553.1, 290 aa)
- SucC, Succinyl-CoA synthetase, beta subunit (COG0045; EC 6.2.1.5): MQE36_RS10715 (WP_242935967.1, 397 aa)
- SdhA, Succinate dehydrogenase, flavoprotein subunit (COG1053; EC 1.3.5.1): MQE36_RS04715 (WP_242938024.1, 667 aa)
- SdhB/FrdB, Succinate dehydrogenase, Fe-S protein subunit (COG0479; EC 1.3.5.1): MQE36_RS04720 (WP_242938025.1, 247 aa)
- FumC, Fumarase hydratase, class II (COG0114; EC 4.2.1.2): MQE36_RS12960 (WP_242936402.1, 465 aa)
- Mdh, Malate dehydrogenase (COG0039; EC 1.1.1.37): MQE36_RS09230 (WP_242935693.1, 311 aa)
Not found in this genome: AcnB (COG1049), Icd (COG0538), TtdA (COG1951), FumA (COG1838), AllD (COG2055)

Pathway or system: TCA cycle.
